Protein modification > phosphorylation > TKL protein kinase superfamily > LRR-X protein kinase families > protein kinase (LRR-Xc)
Lonicera japonica, MapMan bin assignment (PLAZA 5.0)

Identifier: 18.4.1.10.3
Parent bin: Protein modification > phosphorylation > TKL protein kinase superfamily > LRR-X protein kinase families

Genes assigned to this bin (2):
- Lj4A516T35
- Lju124A40T71
